UDP-alpha-D-xylose biosynthesis in Ceraceosorus guamensis

Class: Nucleotide-sugar biosynthesis. Proteins placed by automatic annotation (unreviewed entries).

Sub-pathway: UDP-alpha-D-xylose from UDP-alpha-D-glucuronate
Step 1 of 1: UDP-glucuronate decarboxylase (EC 4.1.1.35). Genes: IE81DRAFT_290904 (A0A316W041)
  UDP-alpha-D-glucuronate + H(+) = UDP-alpha-D-xylose + CO2 [RHEA:23916]
